L-isoleucine biosynthesis in Mycobacterium ostraviense

Class: Amino-acid biosynthesis. Proteins placed by automatic annotation (unreviewed entries).

Sub-pathway: 2-oxobutanoate from L-threonine
Step 1 of 1: threonine ammonia-lyase (EC 4.3.1.19). Genes: ilvA (A4G28_25375, A0A163ZB86)
  L-threonine = 2-oxobutanoate + NH4(+) [RHEA:22108]

Sub-pathway: L-isoleucine from 2-oxobutanoate
Step 1 of 4: acetolactate synthase (EC 2.2.1.6). Genes: A4G28_23575 (A0A162DF63), A4G28_00400 (A0A162F1L1), A4G28_14565 (A0A163X235), A4G28_02665 (A0A163X9B3), A4G28_21535 (A0A163Y7T2), A4G28_21540 (A0A163Y7V1), A4G28_18315 (A0A164A110), A4G28_10790 (A0A164BB36), A4G28_10570 (A0A164BFM5), A4G28_25225 (A0A164CZI8)
  2 pyruvate + H(+) = (2S)-2-acetolactate + CO2 [RHEA:25249]
Step 2 of 4: ketol-acid reductoisomerase (NADP(+)) (EC 1.1.1.86); ketol-acid reductoisomerase [NAD(P)(+)] (EC 1.1.1.383). Genes: ilvC (A4G28_21545, A0A163Y7V7)
  (2R)-2,3-dihydroxy-3-methylbutanoate + NADP(+) = (2S)-2-acetolactate + NADPH + H(+) [RHEA:22068]
  (2R,3R)-2,3-dihydroxy-3-methylpentanoate + NADP(+) = (S)-2-ethyl-2-hydroxy-3-oxobutanoate + NADPH + H(+) [RHEA:13493]
Step 3 of 4: dihydroxy-acid dehydratase (EC 4.2.1.9). Genes: ilvD (A4G28_14845, A0A163X3Q7)
  (2R,3R)-2,3-dihydroxy-3-methylpentanoate = (S)-3-methyl-2-oxopentanoate + H2O [RHEA:27694]
  (2R)-2,3-dihydroxy-3-methylbutanoate = 3-methyl-2-oxobutanoate + H2O [RHEA:24809]
Step 4 of 4: branched-chain-amino-acid transaminase (EC 2.6.1.42). Genes: A4G28_02600 (A0A163X907)
  L-isoleucine + 2-oxoglutarate = (S)-3-methyl-2-oxopentanoate + L-glutamate [RHEA:24801]
  L-valine + 2-oxoglutarate = 3-methyl-2-oxobutanoate + L-glutamate [RHEA:24813]
  L-leucine + 2-oxoglutarate = 4-methyl-2-oxopentanoate + L-glutamate [RHEA:18321]

Not placed at a step:
Other members. Genes: A4G28_03425 (A0A163XR64)
